Pathway: Mannose type O-glycan biosynthesis - Corynebacterium wankanglinii
KEGG pathway cwk00515
Organism: Corynebacterium wankanglinii (Prokaryotes > Bacteria > Actinomycetota > Corynebacterium)
The steps and any description are KEGG's general ones. This genome's genes are matched to them by orthology.
Class: Metabolism > Glycan biosynthesis and metabolism

Biosynthesis of mammalian O-mannosyl glycans is initiated by the transfer of mannose from mannose-P-Dol to serine or threonine residue, followed by extensions with N-acetylglucosamine (GlcNAc) and galactose (Gal) to generate core M1, M2 and M3 glycans. Core M1 and M2 glycans can then be further attached by fucose residues, sialic acid terminals and sulfatded glucuroinc acid terminals. Core M3 glycan is involved in the synthesis of alpha-dystroglycan, a heavily glycosylated protein found in muscle and brain tissues. Core M3 glycan contains a tandem repeat of ribitol 5-phosphate (Rbo5P) and -alpha3-GlcA-beta3-Xyl- repeating structures. Defects of genes encoding core glycans and modified core M3 glycans are associated with various congenital diseases, such as muscular dystrophies caused by reduced O-mannosylation of alpha-dystroglycan in skeletal muscles.

Reactions:
Dolichyl phosphate D-mannose + [Protein]-L-serine => (Man)1 (Ser/Thr)1. Dolichyl phosphate D-mannose + [Protein]-L-serine <=> Dolichyl phosphate + G13027 (R07620, EC 2.4.1.109). Catalysed by dolichyl-phosphate-mannose-protein mannosyltransferase: IA203_04065.
